Organism: Galbitalea soli. Proteins placed by automatic annotation (unreviewed entries).

Other members. Genes: G3T37_11970 (A0A7C9PP53)

Pathway: GDP-alpha-D-mannose biosynthesis (nucleotide-sugar biosynthesis) in Galbitalea soli.
